AMP biosynthesis via salvage pathway in Metapseudomonas resinovorans NBRC 106553

Class: Purine metabolism. Proteins placed by automatic annotation (unreviewed entries).

Sub-pathway: AMP from ADP
Step 1 of 1: adenylate kinase (EC 2.7.4.3). Genes: adk (PCA10_45710, S6AVL2)
  AMP + ATP = 2 ADP [RHEA:12973]

Sub-pathway: AMP from adenine
Step 1 of 1: adenine phosphoribosyltransferase (EC 2.4.2.7). Genes: apt (PCA10_38500, S6AGT1)
  AMP + diphosphate = 5-phospho-alpha-D-ribose 1-diphosphate + adenine [RHEA:16609]
